A KEGG organism pathway
Organism: Manis javanica (Malayan pangolin) (Eukaryotes > Animals > Mammals > Pholidota)
Projected from a reference pathway through KEGG orthologs, so not all of it need apply to this organism.

[Interactions and regulation (reference wiring, genes placed by orthology)]
- 2-5A activates OAS2 and RNASEL.
- RIGI activates MAVS.
- MAVS indirectly activates CHUK/IKBKB/IKBKG.
- MAVS binds TRAF3.
- TRAF3 indirectly activates the complex of TBK1 + IKBKE.
- The complex of TBK1 + IKBKE activates IRF3/IRF7 by phosphorylation.
- IRF3/IRF7 induces expression of IFNB1/108388277 [IFNA]/108397409 [IFNA], IFNG, TNF and CXCL10.
- CHUK/IKBKB/IKBKG phosphorylates NFKBIA.
- NFKB1/RELA dissociates from NFKBIA.
- NFKB1/RELA induces expression of TNF and CXCL10.
- EIF2AK2 activates 108391121 [IFIT1] and EIF2S1.
- EIF2AK2 activates CHUK/IKBKB/IKBKG by phosphorylation.
- 108391121 [IFIT1] inhibits EIF3E.
- TLR3 activates TICAM1.
- TICAM1 activates TRAF3 and the complex of TRAF6 + RIPK1.
- IFNB1/108388277 [IFNA]/108397409 [IFNA] activates IFNAR2.
- IFNAR2 binds JAK1/TYK2.
- JAK1/TYK2 activates STAT1/STAT2 by phosphorylation.
- STAT1/STAT2 binds IRF9.
- IRF9 induces expression of OAS2, EIF2AK2, 108391121 [IFIT1], IRF7, MX2/MX1 and RSAD2.
- SOCS3 inhibits STAT1/STAT2.
- EGF activates EGFR/108406292 [EGFR].
- EGFR/108406292 [EGFR] binds GRB2.
- GRB2 binds SOS1/SOS2.
- SOS1/SOS2 activates HRAS group (HRAS, KRAS, NRAS, 118967667 [HRAS], 140842982 [HRAS], 140843067 [HRAS]).
- HRAS group activates BRAF group (BRAF, RAF1, ARAF, 108394305 [BRAF]).
- BRAF group activates MAP2K1/MAP2K2.
- MAP2K1/MAP2K2 activates MAPK3/MAPK1 by phosphorylation.
- PIK3R2 group (PIK3R2, PIK3R1, PIK3R3, PIK3CD, PIK3CB, PIK3CA) activates Phosphatidylinositol-3,4,5-trisphosphate.
- Phosphatidylinositol-3,4,5-trisphosphate activates AKT2/AKT3/AKT1 by phosphorylation.
- AKT2/AKT3/AKT1 inhibits GSK3B, BAD and CDKN1A/118970122 [CDKN1A] by phosphorylation.
- GSK3B inhibits CTNNB1.
- PPP2R1A group (PPP2R1A, PPP2R2B, PPP2R2D, PPP2R2A, PPP2R2C, PPP2CB, PPP2CA, 118972014 [PPP2C]) indirectly inhibits STAT1/STAT2.
- PIAS1 inhibits STAT1/STAT2.
- YWHAZ group (YWHAZ, YWHAB, YWHAQ, YWHAE, YWHAG, YWHAH, 118967462 [YWHAG_H]) inhibits BRAF group.
- TNF activates TNFRSF1A.
- TNFRSF1A binds TRADD.
- TRADD activates TRAF2 and FADD.
- TRAF2 indirectly activates CHUK/IKBKB/IKBKG.
- CHUK/IKBKB/IKBKG activates NFKBIA.
- FADD activates 108398898 [CASP8].
- 108398898 [CASP8] activates BID and CASP3.
- BID activates BAX/118969429 [BAX] and BAK1.
- BAK1 activates CYCS/108393483 [CYC].
- CYCS/108393483 [CYC] activates CASP9.
- CASP9 activates CASP3.
- BAX/118969429 [BAX] activates CYCS/108393483 [CYC].
- TP53/118974052 [TP53] induces expression of CDKN1A/118970122 [CDKN1A].
- CDKN1A/118970122 [CDKN1A] inhibits CDK2/CDK4/CDK6.
- CDK2/CDK4/CDK6 activates RB1.
- RB1 dissociates from E2F1/E2F2/E2F3.
- PSME3/108402819 [PSME3]/118969705 [PSME3] activates the complex of RXRA + NR1H3.
- The complex of RXRA + NR1H3 induces expression of CCND1, CDK4 and MYC.
- The complex of RXRA + PPARA induces expression of CCND1, CDK4 and MYC.
- CFLAR inhibits 108398898 [CASP8].
- APAF1 binds CASP9.

[Genes]
- PIK3CD (108390365): phosphatidylinositol 4,5-bisphosphate 3-kinase catalytic subunit delta isoform isoform X1 [K00922; EC 2.7.1.153]
- PIK3CB (108400388): phosphatidylinositol 4,5-bisphosphate 3-kinase catalytic subunit beta isoform isoform X3 [K00922; EC 2.7.1.153]
- PIK3CA (108406544): phosphatidylinositol 4,5-bisphosphate 3-kinase catalytic subunit alpha isoform [K00922; EC 2.7.1.153]
- RNASEL (108390019): ribonuclease L [K01165]
- APAF1 (108406748): apoptotic protease-activating factor 1 isoform X1 [K02084]
- CDK4 (108387631): cyclin-dependent kinase 4 [K02089; EC 2.7.11.22]
- CDK6 (108392535): cyclin-dependent kinase 6 isoform X1 [K02091; EC 2.7.11.22]
- CTNNB1 (108387548): catenin beta-1 [K02105]
- BAD (108407571): bcl2-associated agonist of cell death isoform X1 [K02158]
- BAX (108400315): apoptosis regulator BAX isoform X2 [K02159]
- 118969429: apoptosis regulator BAX [K02159]
- CASP3 (108389793): caspase-3 [K02187; EC 3.4.22.56]
- CDK2 (108395918): cyclin-dependent kinase 2 isoform X1 [K02206; EC 2.7.11.22]
- FADD (108401442): FAS-associated death domain protein [K02373]
- NFKB1 (108391706): nuclear factor NF-kappa-B p105 subunit [K02580]
- PIK3R2 (108383561): phosphatidylinositol 3-kinase regulatory subunit beta [K02649]
- PIK3R1 (108390475): phosphatidylinositol 3-kinase regulatory subunit alpha isoform X2 [K02649]
- PIK3R3 (108395975): phosphatidylinositol 3-kinase regulatory subunit gamma isoform X2 [K02649]
- HRAS (108408627): GTPase HRas isoform X1 [K02833]
- 118967667: GTPase HRas-like isoform X1 [K02833]
- 140842982: GTPase HRas [K02833]
- 140843067: GTPase HRas [K02833]
- RIPK1 (108393592): receptor-interacting serine/threonine-protein kinase 1 [K02861; EC 2.7.11.1]
- GSK3B (108389003): glycogen synthase kinase-3 beta isoform X1 [K03083; EC 2.7.11.26]
- SOS1 (108385648): son of sevenless homolog 1 isoform X1 [K03099]
- SOS2 (108391894): son of sevenless homolog 2 isoform X1 [K03099]
- TNF (108397877): tumor necrosis factor [K03156]
- TNFRSF1A (108387612): tumor necrosis factor receptor superfamily member 1A isoform X1 [K03158]
- TRADD (108390345): tumor necrosis factor receptor type 1-associated DEATH domain protein isoform X1 [K03171]
- TRAF2 (108406827): TNF receptor-associated factor 2 isoform X4 [K03173; EC 2.3.2.27]
- TRAF3 (108406584): TNF receptor-associated factor 3 isoform X3 [K03174]
- TRAF6 (108390300): TNF receptor-associated factor 6 [K03175; EC 2.3.2.27]
- EIF2S1 (108401155): eukaryotic translation initiation factor 2 subunit 1 [K03237]
- EIF3E (108391026): eukaryotic translation initiation factor 3 subunit E [K03250]
- PPP2R1A (108405702): serine/threonine-protein phosphatase 2A 65 kDa regulatory subunit A alpha isoform isoform X2 [K03456]
- PPP2R2B (108386659): serine/threonine-protein phosphatase 2A 55 kDa regulatory subunit B beta isoform isoform X1 [K04354]
- PPP2R2D (108388016): serine/threonine-protein phosphatase 2A 55 kDa regulatory subunit B delta isoform isoform X1 [K04354]
- PPP2R2A (108393544): serine/threonine-protein phosphatase 2A 55 kDa regulatory subunit B alpha isoform isoform X3 [K04354]
- PPP2R2C (108409759): protein phosphatase 2, regulatory subunit B, gamma isoform X1 [K04354]
- EGF (108408073): LOW QUALITY PROTEIN: pro-epidermal growth factor [K04357]
- EGFR (108397962): epidermal growth factor receptor isoform X6 [K04361; EC 2.7.10.1]
- 108406292: epidermal growth factor receptor [K04361; EC 2.7.10.1]
- GRB2 (108400653): growth factor receptor-bound protein 2 [K04364]
- BRAF (108387830): serine/threonine-protein kinase B-raf isoform X1 [K04365; EC 2.7.11.1]
- 108394305: LOW QUALITY PROTEIN: serine/threonine-protein kinase B-raf-like [K04365; EC 2.7.11.1]
- RAF1 (108394341): RAF proto-oncogene serine/threonine-protein kinase isoform X1 [K04366; EC 2.7.11.1]
- MAP2K1 (108392139): dual specificity mitogen-activated protein kinase kinase 1 isoform X1 [K04368; EC 2.7.12.2]
- MAP2K2 (108385046): dual specificity mitogen-activated protein kinase kinase 2 isoform X3 [K04369; EC 2.7.12.2]
- MAPK3 (108398454): mitogen-activated protein kinase 3 [K04371; EC 2.7.11.24]
- MAPK1 (108400663): mitogen-activated protein kinase 1 isoform X1 [K04371; EC 2.7.11.24]
- MYC (108399996): myc proto-oncogene protein [K04377]
- PPP2CB (108405988): serine/threonine-protein phosphatase 2A catalytic subunit beta isoform [K04382; EC 3.1.3.16]
- PPP2CA (108406080): serine/threonine-protein phosphatase 2A catalytic subunit alpha isoform [K04382; EC 3.1.3.16]
- 118972014: serine/threonine-protein phosphatase 2A catalytic subunit alpha isoform-like [K04382; EC 3.1.3.16]
- FASLG (108401438): tumor necrosis factor ligand superfamily member 6 [K04389]
- 108398898: caspase 8 [K04398; EC 3.4.22.61]
- CASP9 (108407499): caspase-9 isoform X1 [K04399; EC 3.4.22.62]
- TP53 (108404266): cellular tumor antigen p53 [K04451]
- 118974052: cellular tumor antigen p53 [K04451]
- AKT2 (108390484): RAC-beta serine/threonine-protein kinase isoform X1 [K04456; EC 2.7.11.1]
- AKT3 (108393746): RAC-gamma serine/threonine-protein kinase isoform X2 [K04456; EC 2.7.11.1]
- AKT1 (108397433): RAC-alpha serine/threonine-protein kinase [K04456; EC 2.7.11.1]
- CHUK (108409586): inhibitor of nuclear factor kappa-B kinase subunit alpha isoform X1 [K04467; EC 2.7.11.10]
- CCND1 (108388480): G1/S-specific cyclin-D1 [K04503]
- IFNG (108384008): interferon gamma [K04687]
- STAT3 (108386068): signal transducer and activator of transcription 3 isoform X1 [K04692]
- IRF9 (108391263): interferon regulatory factor 9 [K04693]
- SOCS3 (108407802): suppressor of cytokine signaling 3 [K04696]
- PIAS1 (108406656): E3 SUMO-protein ligase PIAS1 isoform X1 [K04706; EC 2.3.2.-]
- CFLAR (108395422): CASP8 and FADD-like apoptosis regulator isoform X1 [K04724]
- BID (108385599): BH3-interacting domain death agonist isoform X1 [K04726]
- NFKBIA (108402523): NF-kappa-B inhibitor alpha [K04734]
- RELA (108397005): transcription factor p65 isoform X1 [K04735]
- IFNAR2 (108409505): interferon alpha/beta receptor 2 isoform X1 [K05131]
- TLR3 (108396408): toll-like receptor 3 [K05401]
- TBK1 (108399262): serine/threonine-protein kinase TBK1 [K05410; EC 2.7.11.10]
- IRF3 (108400317): interferon regulatory factor 3 isoform X1 [K05411]
- 108388277: interferon alpha-1/13-like [K05414]
- 108397409: interferon alpha-2-like [K05414]
- IFNB1 (108402531): interferon beta [K05415]
- TICAM1 (108391396): TIR domain-containing adapter molecule 1 [K05842]
- CLDN23 (108385962): claudin-23 [K06087]
- CLDN25 (108389460): putative claudin-25 [K06087]
- CLDN22 (108390982): claudin-22 [K06087]
- CLDN8 (108391722): claudin-8 [K06087]
- CLDN17 (108391723): claudin-17 [K06087]
- CLDN2 (108393048): claudin-2 [K06087]
- CLDN16 (108393089): LOW QUALITY PROTEIN: claudin-16 [K06087]
- CLDN11 (108393653): claudin-11 [K06087]
- CLDN9 (108394457): claudin-9 [K06087]
- CLDN6 (108394463): claudin-6 [K06087]
- CLDN15 (108395822): claudin-15 [K06087]
- CLDN20 (108395903): claudin-20 [K06087]
- CLDN3 (108398341): claudin-3 [K06087]
- CLDN4 (108398443): claudin-4 [K06087]
- CLDN18 (108399306): claudin-18 isoform X1 [K06087]
- CLDN1 (108402609): claudin-1 isoform X2 [K06087]
- CLDN12 (108404092): claudin-12 [K06087]
- CLDN7 (108406478): claudin-7 [K06087]
- CLDN5 (108406860): LOW QUALITY PROTEIN: claudin-5 [K06087]
- CLDN14 (108408149): claudin-14 [K06087]
- CLDN19 (108410383): claudin-19 [K06087]
- CLDN10 (118973623): claudin [K06087]
- 140843024: claudin [K06087]
- OCLN (108384353): occludin isoform X3 [K06088]
- CD81 (108385265): CD81 antigen [K06508]
- RB1 (108384777): retinoblastoma-associated protein isoform X1 [K06618]
- E2F3 (108401143): transcription factor E2F3 [K06620]
- CDKN1A (108385913): cyclin-dependent kinase inhibitor 1 [K06625]
- 118970122: cyclin-dependent kinase inhibitor 1A [K06625]
- YWHAE (108394547): 14-3-3 protein epsilon isoform X1 [K06630]
- PSME3 (108386071): proteasome activator complex subunit 3 [K06698]
- 108402819: proteasome activator complex subunit 3-like [K06698]
- 118969705: proteasome activator complex subunit 3-like [K06698]
- IKBKB (108399795): inhibitor of nuclear factor kappa-B kinase subunit beta isoform X1 [K07209; EC 2.7.11.10]
- IKBKG (108400819): NF-kappa-B essential modulator isoform X1 [K07210]
- IKBKE (108390202): inhibitor of nuclear factor kappa-B kinase subunit epsilon isoform X1 [K07211; EC 2.7.11.10]
- PPARA (108406728): peroxisome proliferator-activated receptor alpha isoform X1 [K07294]
- KRAS (108395842): GTPase KRas isoform X1 [K07827]
- NRAS (108398047): GTPase NRas [K07828]
- RXRA (108399547): retinoic acid receptor RXR-alpha isoform X1 [K08524]
- NR1H3 (108388644): oxysterols receptor LXR-alpha isoform X1 [K08536]
- 108393483: cytochrome c-like [K08738]
- CYCS (108396077): cytochrome c [K08738]
- ARAF (108398550): serine/threonine-protein kinase A-Raf isoform X2 [K08845; EC 2.7.11.1]
- E2F2 (108401353): transcription factor E2F2 [K09389]
- IRF7 (108408637): interferon regulatory factor 7 isoform X1 [K09447]
- JAK1 (108405993): tyrosine-protein kinase JAK1 [K11217; EC 2.7.10.2]
- TYK2 (108397113): non-receptor tyrosine-protein kinase TYK2 isoform X1 [K11219; EC 2.7.10.2]
- STAT1 (108400080): signal transducer and activator of transcription 1-alpha/beta [K11220]
- STAT2 (108402236): signal transducer and activator of transcription 2 isoform X1 [K11221]
- LDLR (108398211): low-density lipoprotein receptor isoform X2 [K12473]
- RIGI (108400836): antiviral innate immune response receptor RIG-I isoform X1 [K12646; EC 5.6.2.6]
- MAVS (108393859): mitochondrial antiviral-signaling protein isoform X1 [K12648]
- CXCL10 (108401472): C-X-C motif chemokine 10 [K12671]
- SCARB1 (108391487): scavenger receptor class B member 1 isoform X1 [K13885]
- BAK1 (108402940): bcl-2 homologous antagonist/killer [K14021]
- OAS2 (108384393): 2'-5'-oligoadenylate synthase 2 isoform X1 [K14216; EC 2.7.7.84]
- 108391121: interferon-induced protein with tetratricopeptide repeats 1 [K14217]
- MX2 (108392411): interferon-induced GTP-binding protein Mx2 isoform X1 [K14754]
- MX1 (108392413): interferon-induced GTP-binding protein Mx1 [K14754]
- RSAD2 (108387671): radical S-adenosyl methionine domain-containing protein 2 [K15045]
- EIF2AK2 (108392233): interferon-induced, double-stranded RNA-activated protein kinase isoform X1 [K16195; EC 2.7.11.1]
- YWHAZ (108390866): 14-3-3 protein zeta/delta [K16197]
- YWHAB (108398257): 14-3-3 protein beta/alpha [K16197]
- YWHAQ (108398654): 14-3-3 protein theta [K16197]
- YWHAG (108393303): 14-3-3 protein gamma [K16198]
- YWHAH (108394467): 14-3-3 protein eta isoform X1 [K16198]
- 118967462: 14-3-3 protein eta-like [K16198]
- E2F1 (108401113): transcription factor E2F1 [K17454]

This pathway is Hepatitis C - Manis javanica (Malayan pangolin).
KEGG pathway mjv05160
Class: Human Diseases > Infectious disease: viral
